MapMan bin: External stimuli response > temperature
Species: Ceratophyllum demersum
Database: MapMan bin assignment (PLAZA 5.0)
Identifier: 26.4
Parent bin: External stimuli response
Child terms with annotated genes: External stimuli response > temperature > sensing and signalling (1); External stimuli response > temperature > heat response (7); External stimuli response > temperature > cold response (10)

External stimuli response > temperature > sensing and signalling (1):
- CDE01G0059

External stimuli response > temperature > heat response (7):
- CDE12G0213
- CDE04G1862
- CDE02G3809
- CDE05G1749
- CDE06G1653
- CDE08G0638
- CDE05G1922

External stimuli response > temperature > cold response (10):
- CDE02G3509
- CDE04G0551
- CDE04G1825
- CDE05G0261
- CDE05G3207
- CDE08G0678
- CDE08G1448
- CDE11G0023
- CDE11G0732
- CDE12G0645
